A KEGG organism pathway
Organism: Bradyrhizobium elkanii (Prokaryotes > Bacteria > Alphaproteobacteria > Bradyrhizobium)
Derived from the reference map by orthology, which does not show that the pathway is active here.

Reactions:
  Palmitoyl-CoA => Hexadecanoic acid. Palmitoyl-CoA + H2O <=> CoA + Hexadecanoic acid (R01274, EC 3.1.2.2, 3.1.2.20, 3.1.2.-). Catalysed by acyl-CoA thioesterase I: BE61_05680, BE61_70590; acyl-CoA thioesterase II: tesB (BE61_07400); acyl-CoA thioesterase: yciA (BE61_29510).

Name of this pathway: Biosynthesis of unsaturated fatty acids - Bradyrhizobium elkanii
KEGG pathway bel01040
Class: Metabolism > Lipid metabolism
